A KEGG organism pathway
Organism: Moraxella ovis (Prokaryotes > Bacteria > other Gammaproteobacteria > Moraxella)
Genes are placed on KEGG's reference pathway by orthology. The organism may not use every step.

[Genes]
* MOVS_00090: 16S ribosomal RNA [K01977]
* MOVS_00655: 16S ribosomal RNA [K01977]
* MOVS_02260: 16S ribosomal RNA [K01977]
* MOVS_07900: 16S ribosomal RNA [K01977]
* MOVS_00105: 23S ribosomal RNA [K01980]
* MOVS_00670: 23S ribosomal RNA [K01980]
* MOVS_02275: 23S ribosomal RNA [K01980]
* MOVS_07885: 23S ribosomal RNA [K01980]
* MOVS_00110: 5S ribosomal RNA [K01985]
* MOVS_00675: 5S ribosomal RNA [K01985]
* MOVS_02280: 5S ribosomal RNA [K01985]
* MOVS_07880: 5S ribosomal RNA [K01985]
* rpsA (MOVS_06030): 30S ribosomal protein S1 [K02945]
* MOVS_07870: 30S ribosomal protein S2 [K02967]
* MOVS_08425: 30S ribosomal protein S3 [K02982]
* MOVS_08335: 30S ribosomal protein S4 [K02986]
* MOVS_08370: 30S ribosomal protein S5 [K02988]
* MOVS_03915: 30S ribosomal protein S6 [K02990]
* MOVS_08715: 30S ribosomal protein S7 [K02992]
* MOVS_08385: 30S ribosomal protein S8 [K02994]
* MOVS_03740: 30S ribosomal protein S9 [K02996]
* rpsJ (MOVS_08460): 30S ribosomal protein S10 [K02946]
* MOVS_08340: 30S ribosomal protein S11 [K02948]
* MOVS_08720: 30S ribosomal protein S12 [K02950]
* MOVS_08345: 30S ribosomal protein S13 [K02952]
* MOVS_08390: 30S ribosomal protein S14 [K02954]
* MOVS_09620: 30S ribosomal protein S15 [K02956]
* rpsP (MOVS_01965): 30S ribosomal protein S16 [K02959]
* MOVS_08410: 30S ribosomal protein S17 [K02961]
* rpsR (MOVS_03920): 30S ribosomal protein S18 [K02963]
* MOVS_08435: 30S ribosomal protein S19 [K02965]
* MOVS_05010: 30S ribosomal protein S20 [K02968]
* rpsU (MOVS_02115): 30S ribosomal protein S21 [K02970]
* MOVS_08820: 50S ribosomal protein L1 [K02863]
* MOVS_08440: 50S ribosomal protein L2 [K02886]
* MOVS_08455: 50S ribosomal protein L3 [K02906]
* rplD (MOVS_08450): 50S ribosomal protein L4 [K02926]
* MOVS_08395: 50S ribosomal protein L5 [K02931]
* MOVS_08380: 50S ribosomal protein L6 [K02933]
* rplI (MOVS_03925): 50S ribosomal protein L9 [K02939]
* rplJ (MOVS_08815): 50S ribosomal protein L10 [K02864]
* MOVS_08825: 50S ribosomal protein L11 [K02867]
* rplL (MOVS_08810): 50S ribosomal protein L7/L12 [K02935]
* MOVS_03745: 50S ribosomal protein L13 [K02871]
* MOVS_08405: 50S ribosomal protein L14 [K02874]
* MOVS_08360: 50S ribosomal protein L15 [K02876]
* MOVS_08420: 50S ribosomal protein L16 [K02878]
* rplQ (MOVS_08325): 50S ribosomal protein L17 [K02879]
* MOVS_08375: 50S ribosomal protein L18 [K02881]
* MOVS_01980: 50S ribosomal protein L19 [K02884]
* rplT (MOVS_00555): 50S ribosomal protein L20 [K02887]
* rplU (MOVS_06805): 50S ribosomal protein L21 [K02888]
* MOVS_08430: 50S ribosomal protein L22 [K02890]
* MOVS_08445: 50S ribosomal protein L23 [K02892]
* rplX (MOVS_08400): 50S ribosomal protein L24 [K02895]
* MOVS_01130: 50S ribosomal protein L25 [K02897]
* rpmA (MOVS_06800): 50S ribosomal protein L27 [K02899]
* rpmB (MOVS_04240): 50S ribosomal protein L28 [K02902]
* MOVS_08415: 50S ribosomal protein L29 [K02904]
* rpmD (MOVS_08365): 50S ribosomal protein L30 [K02907]
* MOVS_00580: 50S ribosomal protein L31 [K02909]
* rpmF (MOVS_08300): 50S ribosomal protein L32 [K02911]
* rpmG (MOVS_04235): 50S ribosomal protein L33 [K02913]
* rpmH (MOVS_10665): 50S ribosomal protein L34 [K02914]
* MOVS_00550: 50S ribosomal protein L35 [K02916]
* MOVS_08350: 50S ribosomal protein L36 [K02919]

The pathway described above: Ribosome - Moraxella ovis
KEGG pathway moi03010
Class: Genetic Information Processing > Translation
